Organism: Salegentibacter flavus. Proteins placed by automatic annotation (unreviewed entries).

Member: dTDP-4-dehydrorhamnose 3,5-epimerase (EC 5.1.3.13). Genes: SAMN05660413_01632 (A0A1I5A1H0), SAMN05660413_02463 (A0A1I5BNJ6)
  dTDP-4-dehydro-6-deoxy-alpha-D-glucose = dTDP-4-dehydro-beta-L-rhamnose [RHEA:16969]
Member: dTDP-4-dehydrorhamnose reductase (EC 1.1.1.133). Genes: SAMN05660413_01110 (A0A1I4Z5G6), SAMN05660413_01631 (A0A1I5A1J8), SAMN05660413_02464 (A0A1I5BP42)
  dTDP-beta-L-rhamnose + NADP(+) = dTDP-4-dehydro-beta-L-rhamnose + NADPH + H(+) [RHEA:21796]

Pathway: dTDP-L-rhamnose biosynthesis (carbohydrate biosynthesis) in Salegentibacter flavus.
